# Citrobacter freundii SCAID PHRX1-2019

Carbohydrate-active enzymes of this genome, by CAZy family (locus or protein name [GenBank protein]).
Taxonomy ID: 546
Lineage: cellular organisms; Bacteria; Pseudomonadati; Pseudomonadota; Gammaproteobacteria; Enterobacterales; Enterobacteriaceae; Citrobacter; complex; Citrobacter freundii
Glycoside Hydrolases (GH) in 46 proteins; GlycosylTransferases (GT) in 39 proteins; Carbohydrate Esterases (CE) in 5 proteins; Carbohydrate-Binding Modules (CBM) in 8 proteins

GH1 (4): HH198_06240 [QJI72252.1]; HH198_07520 [QJI72478.1]; HH198_05305 (BglA) [QJI72079.1]; HH198_01430 [QJI71404.1]
GH2 (2): HH198_04355 (EbgA) [QJI71934.1]; HH198_21670 [QJI75066.1]
GH3 (2): HH198_14375 (NagZ) [QJI73739.1]; HH198_09110 (BglX) [QJI72778.1]
GH4 (2): HH198_17860 (MelA) [QJI74373.1]; HH198_13785 [QJI73631.1]
GH13 (3): HH198_10145 (AmyA) [QJI72968.1]; HH198_17205 (TreC) [QJI74256.1]; HH198_02070 (MalS) [QJI71512.1]
GH18 (1): HH198_13990 [QJI73668.1]
GH23 (3): HH198_10970 (EmtA) [QJI73115.1]; HH198_07185 (MltF) [QJI72416.1]; HH198_16625 (SltY) [QJI74153.1]
GH23+CBM50+CBM50 (1): HH198_15555 (MltD) [QJI73950.1]
GH24 (1): HH198_02325 [QJI71559.1]
GH31 (3): HH198_16485 [QJI74126.1]; HH198_00485 [QJI71235.1]; HH198_01580 (YicI) [QJI75152.1]
GH32 (2): HH198_11100 [QJI73138.1]; HH198_22045 [QJI75130.1]
GH37 (2): HH198_02340 (TreF) [QJI71561.1]; HH198_11015 [QJI73123.1]
GH43 (1): HH198_16030 [QJI74038.1]
GH63 (1): HH198_04335 (YgjK) [QJI71930.1]
GH65 (1): HH198_11685 [QJI73247.1]
GH73 (1): HH198_14695 (FlgJ) [QJI73795.1]
GH77 (1): HH198_02710 (MalQ) [QJI71633.1]
GH88 (1): HH198_04750 [QJI72008.1]
GH102 (1): HH198_05740 (MltA) [QJI72156.1]
GH103 (1): HH198_06315 (MltB) [QJI72266.1]
GH105 (1): HH198_10505 [QJI73029.1]
GH127 (1): HH198_02000 [QJI71499.1]
GH154 (1): HH198_04740 [QJI72006.1]
GH186 (2): HH198_14855 (MdoG) [QJI75265.1]; HH198_12010 [QJI73309.1]
GHnc (3): HH198_02075 [QJI71513.1]; HH198_01335 [QJI75150.1]; HH198_14610 (YceG) [QJI73778.1]
GT2 (8): HH198_10265 [QJI72986.1]; HH198_05485 [QJI72111.1]; HH198_09500 (WcaA) [QJI72852.1]; HH198_09520 (WcaE) [QJI72856.1]; HH198_06655 [QJI72328.1]; HH198_08515 (ArnC) [QJI72663.1]; HH198_14850 (MdoH) [QJI73823.1]; HH198_01850 [QJI71470.1]
GT4 (6): HH198_09545 (WcaI) [QJI72861.1]; HH198_06660 [QJI72329.1]; HH198_01790 [QJI71459.1]; HH198_01800 (WaaB) [QJI71461.1]; HH198_09575 (WcaL) [QJI72866.1]; HH198_06665 [QJI72330.1]
GT5 (1): HH198_02670 (GlgA) [QJI71625.1]
GT8 (1): HH198_01805 (WaaO) [QJI71462.1]
GT9 (3): HH198_01830 (RfaF) [QJI71466.1]; HH198_01785 (RfaQ) [QJI71458.1]; HH198_01825 (RfaC) [QJI71465.1]
GT19 (1): HH198_15700 (LpxB) [QJI73974.1]
GT20 (1): HH198_10415 (OtsA) [QJI73013.1]
GT25 (1): HH198_01815 [QJI71463.1]
GT26 (1): HH198_00850 (RffM) [QJI71298.1]
GT28 (1): HH198_16130 (MurG) [QJI74058.1]
GT30 (1): HH198_01780 (WaaA) [QJI71457.1]
GT35 (2): HH198_02675 (GlgP) [QJI71626.1]; HH198_02705 (MalP) [QJI71632.1]
GT51 (4): HH198_15875 (MrcB) [QJI74008.1]; HH198_02810 (MrcA) [QJI71652.1]; HH198_07395 (PbpC) [QJI72455.1]; HH198_03715 (MtgA) [QJI71815.1]
GT56 (1): HH198_00860 [QJI71300.1]
GT73 (1): HH198_14165 (WaaZ) [QJI73701.1]
GT83 (1): HH198_08500 (ArnT) [QJI72660.1]
GT119 (2): HH198_16135 (FtsW) [QJI74059.1]; HH198_20125 (MrdB) [QJI74779.1]
GT120 (1): HH198_00855 (WzyE) [QJI71299.1]
GT121 (1): HH198_01820 [QJI71464.1]
GTnc (1): HH198_09510 (WcaC) [QJI72854.1]
CE4+GH153 (1): HH198_05480 (PgaB) [QJI72110.1]
CE8 (1): HH198_19475 [QJI74666.1]
CE9 (2): HH198_19965 (NagA) [QJI74754.1]; HH198_04040 (NagA) [QJI71876.1]
CE11 (1): HH198_16100 (LpxC) [QJI74052.1]
CBM34+GH13 (1): HH198_21385 (MalZ) [QJI75015.1]
CBM48+GH13 (2): HH198_02660 (GlgX) [QJI71623.1]; HH198_02655 (GlgB) [QJI71622.1]
CBM50 (4): HH198_06510 (LysM) [QJI72300.1]; HH198_06040 (NlpD) [QJI72214.1]; HH198_05375 [QJI72092.1]; HH198_10600 (MepM) [QJI73047.1]